A KEGG organism pathway
Organism: Allorhizobium ampelinum (Prokaryotes > Bacteria > Alphaproteobacteria > Allorhizobium)
Genes are placed on KEGG's reference pathway by orthology. The organism may not use every step.

Reaction sequence 1:
1. D-Glucose 1-phosphate => dTDP-glucose. dTTP + D-Glucose 1-phosphate <=> Diphosphate + dTDP-glucose (R02328, EC 2.7.7.24). Catalysed by glucose-1-phosphate thymidylyltransferase: Avi_1494, rfbA (Avi_1983).
2. dTDP-glucose => dTDP-4-oxo-6-deoxy-D-glucose. dTDP-glucose <=> dTDP-4-oxo-6-deoxy-D-glucose + H2O (R06513, EC 4.2.1.46). Catalysed by dTDP-glucose 4,6-dehydratase: rffB (Avi_1491), rfbB (Avi_1986).
3. dTDP-4-oxo-6-deoxy-D-glucose <=> dTDP-4-dehydro-beta-L-rhamnose (R06514, EC 5.1.3.13). Catalysed by dTDP-4-dehydrorhamnose 3,5-epimerase: rfbC (Avi_1988), rfbC (Avi_0628), rfbC (Avi_1490).
4. dTDP-4-dehydro-beta-L-rhamnose => dTDP-L-rhamnose. dTDP-L-rhamnose + NADP+ <=> dTDP-4-dehydro-beta-L-rhamnose + NADPH + H+ (R02777, EC 1.1.1.133). Catalysed by dTDP-4-dehydrorhamnose reductase: rfbD (Avi_1984), rfbD (Avi_1493).

Reaction sequence 2 (genes listed for only part of it):
1. D-Glucose 1-phosphate <=> CDP-glucose. CTP + D-Glucose 1-phosphate <=> Diphosphate + CDP-glucose (R00956, EC 2.7.7.33). Catalysed by glucose-1-phosphate cytidylyltransferase: rfbF (Avi_0626).
2. CDP-glucose => CDP-4-dehydro-6-deoxy-D-glucose. CDP-glucose <=> CDP-4-dehydro-6-deoxy-D-glucose + H2O (R02426, EC 4.2.1.45). Catalysed by CDP-glucose 4,6-dehydratase: rfbG (Avi_0627).
3. CDP-4-dehydro-6-deoxy-D-glucose => CDP-4-dehydro-3,6-dideoxy-D-glucose. Reaction R03391 or R03392. No gene is listed for this step.
4. CDP-4-dehydro-3,6-dideoxy-D-glucose => CDP-abequose. Reaction R08711. No gene is listed for this step.

Further reactions:
* UDP-glucose => UDP-glucuronate. UDP-glucose + H2O + 2 NAD+ <=> UDP-glucuronate + 2 NADH + 2 H+ (R00286, EC 1.1.1.22). Catalysed by UDPglucose 6-dehydrogenase: ugdH (Avi_1502).
* UDP-N-acetyl-alpha-D-glucosamine => UDP-N-acetyl-2-amino-2-deoxy-D-glucuronate. UDP-N-acetyl-alpha-D-glucosamine + 2 NAD+ + H2O <=> UDP-N-acetyl-2-amino-2-deoxy-D-glucuronate + 2 NADH + 2 H+ (R00421, EC 1.1.1.136). Catalysed by UDP-N-acetyl-D-glucosamine dehydrogenase: Avi_3939.
* D-Mannose 1-phosphate <=> GDP-mannose. GTP + D-Mannose 1-phosphate <=> Diphosphate + GDP-mannose (R00885, EC 2.7.7.13). Catalysed by mannose-1-phosphate guanylyltransferase: Avi_3751.
* D-Glucose 1-phosphate <=> UDP-glucose. UTP + D-Glucose 1-phosphate <=> Diphosphate + UDP-glucose (R00289, EC 2.7.7.9). Catalysed by UTP--glucose-1-phosphate uridylyltransferase: galU (Avi_3724).
* N-Acetyl-alpha-D-glucosamine 1-phosphate => UDP-N-acetyl-alpha-D-glucosamine. UTP + N-Acetyl-alpha-D-glucosamine 1-phosphate <=> Diphosphate + UDP-N-acetyl-alpha-D-glucosamine (R00416, EC 2.7.7.23). Catalysed by bifunctional UDP-N-acetylglucosamine pyrophosphorylase / glucosamine-1-phosphate N-acetyltransferase: glmU (Avi_2170).

Other genes on the map:
* glf (Avi_3088): UDP-galactopyranose mutase [K01854; EC 5.4.99.9]
* lspL (Avi_3924): UDP-glucuronic acid epimerase [K08679; EC 5.1.3.6]
* noeK (Avi_0126): phosphomannomutase [K01840; EC 5.4.2.8]

The pathway described above: O-Antigen nucleotide sugar biosynthesis - Allorhizobium ampelinum
KEGG pathway avi00541
Class: Metabolism > Glycan biosynthesis and metabolism

Modules complete in this genome:
* dTDP-L-Rha biosynthesis, Glc-1P => dTDP-L-Rha (M00793)
